Organism: Lonicera japonica
Source: MapMan bin assignment (PLAZA 5.0)

Genes assigned to this bin (2):
- Lj1A1186G52
- Lj1A831G67

MapMan bin: Protein biosynthesis > ribosome biogenesis > large ribosomal subunit (LSU) > LSU proteome > component RPL18a
Identifier: 17.1.2.1.19
Parent bin: Protein biosynthesis > ribosome biogenesis > large ribosomal subunit (LSU) > LSU proteome
